Organism: Dyadobacter jiangsuensis. Proteins placed by automatic annotation (unreviewed entries).

Sub-pathway: L-glutamate from L-proline
Step 2 of 2: L-glutamate gamma-semialdehyde dehydrogenase (EC 1.2.1.88). Genes: CLV60_13420 (A0A2P8F894)
  L-glutamate 5-semialdehyde + NAD(+) + H2O = L-glutamate + NADH + 2 H(+) [RHEA:30235]

Pathway: L-proline degradation into L-glutamate (amino-acid degradation) in Dyadobacter jiangsuensis.
